Organism: Punica granatum
Source: MapMan bin assignment (PLAZA 5.0)

Genes assigned to this bin (1):
- PGR004G1095

MapMan bin: Lipid metabolism > lipid degradation > sphingolipid degradation > ceramidase activities > alkaline ceramidase (ACER)
Identifier: 5.7.5.2.2
Parent bin: Lipid metabolism > lipid degradation > sphingolipid degradation > ceramidase activities
